Organism: Pelosinus fermentans B4. Proteins placed by automatic annotation (unreviewed entries).

Sub-pathway: L-ornithine and urea from L-arginine
Step 1 of 1: arginase (EC 3.5.3.1). Genes: FB4_4160 (I9LAT2)
  L-arginine + H2O = urea + L-ornithine [RHEA:20569]

Pathway: urea cycle (nitrogen metabolism) in Pelosinus fermentans B4.
